Naphthalene degradation in Corynebacterium gottingense
Subsystem of 2041036.3 (emmamglass/ProbioticsAndWomensHealth), a genome-scale metabolic model of Corynebacterium gottingense. It holds 5 reactions and 6 genes.
The model file names no subsystems; reactions are grouped by the subsystem or pathway that their identifiers have in BiGG, VMH, KEGG or MetaCyc, so a group may be only a fragment of its pathway.
The model names genes by KEGG entries, such as nmg:Nmag_3786. These are probably homologs, not this organism's own genes.

1. Alcohol:Nad+ Oxidoreductase (rxn31891_c), EC 1.1.1.1
   (2-Naphthyl)methanol + NAD <=> 2-Naphthaldehyde + NADH + H+  (cytosol)
   Genes: nmg:Nmag_3786 or cgv:CGLAU_11110 or msg:MSMEI_6651 or ret:RHE_CH00460 or std:SPPN_10495

2. 1-Hydroxymethylnaphthalene:Nad+ Oxidoreductase (rxn04726_c), EC 1.1.1.1
   1-Naphthalenemethanol + NAD <=> 1-Naphthaldehyde + NADH + H+  (cytosol)
   Genes: nmg:Nmag_3786 or cgv:CGLAU_11110 or msg:MSMEI_6651 or ret:RHE_CH00460 or std:SPPN_10495

3. Salicylate,Nadh:Oxygen Oxidoreductase (1-Hydroxylating,Decarboxylating) (rxn04748_c), EC 1.14.13.1
   m-Cresotic acid + NADH + O2 + 2 H+ => 4-Methylcatechol + H2O + NAD + CO2  (cytosol)
   Genes: clw:CLAC_01260

4. Salicylate,Nadh:Oxygen Oxidoreductase (1-Hydroxylating,Decarboxylating) (rxn04724_c), EC 1.14.13.1
   3-Methylsalicylate + NADH + O2 + 2 H+ => 3-Methylcatechol + H2O + NAD + CO2  (cytosol)
   Genes: clw:CLAC_01260

5. Salicylate,Nadh:Oxygen Oxidoreductase (1-Hydroxylating,Decarboxylating) (rxn04745_c), EC 1.14.13.1
   4-Hydroxymethylsalicylate + NADH + O2 + 2 H+ => 4-Hydroxymethylcatechol + H2O + NAD + CO2  (cytosol)
   Genes: clw:CLAC_01260

Genes: nmg:Nmag_3786, cgv:CGLAU_11110, msg:MSMEI_6651, ret:RHE_CH00460, std:SPPN_10495, clw:CLAC_01260